Pathway: alpha-Linolenic acid metabolism - Halomonas qaidamensis
KEGG pathway hqd00592
Organism: Halomonas qaidamensis (Prokaryotes > Bacteria > other Gammaproteobacteria > Halomonas)
Genes are placed on KEGG's reference pathway by orthology. The organism may not use every step.
Class: Metabolism > Lipid metabolism

[Reactions]
* 3-Oxo-OPC8-CoA => OPC6-CoA. OPC6-CoA + Acetyl-CoA <=> CoA + 3-Oxo-OPC8-CoA (R07891, EC 2.3.1.16). Catalysed by acetyl-CoA acyltransferase: K1Y77_01300, fadA (K1Y77_06185).
* 3-Oxo-OPC6-CoA => OPC4-CoA. OPC4-CoA + Acetyl-CoA <=> CoA + 3-Oxo-OPC6-CoA (R07895, EC 2.3.1.16). Catalysed by acetyl-CoA acyltransferase: K1Y77_01300, fadA.
* 3-Oxo-OPC4-CoA => (+)-7-Isojasmonic acid CoA. (+)-7-Isojasmonic acid CoA + Acetyl-CoA <=> CoA + 3-Oxo-OPC4-CoA (R07899, EC 2.3.1.16). Catalysed by acetyl-CoA acyltransferase: K1Y77_01300, fadA.

[Other genes on the map]
* K1Y77_05595: phospholipase
